CTP biosynthesis via salvage pathway in Piloderma croceum F 1598

Class: Pyrimidine metabolism. Proteins placed by automatic annotation (unreviewed entries).

Sub-pathway: CTP from cytidine
Step 1 of 3: uridine/cytidine kinase (EC 2.7.1.48). Genes: PILCRDRAFT_9652 (A0A0C3B2N6)
  uridine + ATP = UMP + ADP + H(+) [RHEA:16825]
  cytidine + ATP = CMP + ADP + H(+) [RHEA:24674]
